Protein homeostasis > ubiquitin-proteasome system > ubiquitin-fold protein conjugation
Glycine max, MapMan bin assignment (PLAZA 5.0)

Identifier: 19.2.2
Parent bin: Protein homeostasis > ubiquitin-proteasome system
Child terms with annotated genes: Protein homeostasis > ubiquitin-proteasome system > ubiquitin-fold protein conjugation > ubiquitin conjugation (ubiquitylation) (583); Protein homeostasis > ubiquitin-proteasome system > ubiquitin-fold protein conjugation > SUMO conjugation (sumoylation) (23); Protein homeostasis > ubiquitin-proteasome system > ubiquitin-fold protein conjugation > RUB/NEDD8 conjugation (neddylation) (14); Protein homeostasis > ubiquitin-proteasome system > ubiquitin-fold protein conjugation > HUB conjugation (2); Protein homeostasis > ubiquitin-proteasome system > ubiquitin-fold protein conjugation > MUB conjugation (29); Protein homeostasis > ubiquitin-proteasome system > ubiquitin-fold protein conjugation > UFM conjugation (10); Protein homeostasis > ubiquitin-proteasome system > ubiquitin-fold protein conjugation > URM conjugation (2); Protein homeostasis > ubiquitin-proteasome system > ubiquitin-fold protein conjugation > Cullin-based ubiquitylation complexes (266)

Protein homeostasis > ubiquitin-proteasome system > ubiquitin-fold protein conjugation > ubiquitin conjugation (ubiquitylation) (583):
ARI1, ARI2, ARI3, ARI7, Glyma.02G108300, Glyma.02G209800, Glyma.02G276700, Glyma.03G113100, Glyma.04G039701, Glyma.04G140066, Glyma.04G222300, Glyma.05G044700, Glyma.05G175400, Glyma.06G113900, Glyma.06G129000, Glyma.08G332300, Glyma.09G253400, Glyma.10G036000, Glyma.11G143350, Glyma.11G172300, Glyma.11G246300, Glyma.12G066601, Glyma.12G095100, Glyma.16G012800, Glyma.17G016900,
Glyma.19G124300, HELRP, LOC100305572, LOC100305612, LOC100305813, LOC100305873, LOC100306109, LOC100306222, LOC100306398, LOC100306465, LOC100306666, LOC100306707, LOC100499698, LOC100499775, LOC100499899, LOC100499900, LOC100499984, LOC100499999, LOC100500061, LOC100500231, LOC100500261, LOC100500299, LOC100500474, LOC100500581, LOC100500662,
LOC100526881, LOC100527089, LOC100527094, LOC100527126, LOC100527142, LOC100527169, LOC100527458, LOC100527488, LOC100527526, LOC100527756, LOC100775217, LOC100775286, LOC100775512, LOC100775523, LOC100775550, LOC100775815, LOC100775869, LOC100776002, LOC100776107, LOC100776124, LOC100776303, LOC100776501, LOC100776516, LOC100776534, LOC100777031,
LOC100777100, LOC100777140, LOC100777158, LOC100777284, LOC100777318, LOC100777452, LOC100777715, LOC100777787, LOC100777829, LOC100777899, LOC100778012, LOC100778105, LOC100778181, LOC100778547, LOC100778633, LOC100778728, LOC100778730, LOC100778869, LOC100779069, LOC100779105, LOC100779396, LOC100779674, LOC100779678, LOC100779757, LOC100779793,
LOC100779827, LOC100780127, LOC100780140, LOC100780265, LOC100780392, LOC100780416, LOC100780540, LOC100780643, LOC100780686, LOC100780991, LOC100781022, LOC100781196, LOC100781245, LOC100781461, LOC100781706, LOC100781741, LOC100782215, LOC100782225, LOC100782328, LOC100782532, LOC100782546, LOC100782610, LOC100782764, LOC100782827, LOC100783014,
LOC100783117, LOC100783253, LOC100783271, LOC100783336, LOC100783343, LOC100783358, LOC100783638, LOC100783688, LOC100783749, LOC100783823, LOC100783831, LOC100784143, LOC100784364, LOC100784504, LOC100784564, LOC100784575, LOC100784696, LOC100784713, LOC100784822, LOC100784832, LOC100784876, LOC100784962, LOC100784976, LOC100785024, LOC100785092,
LOC100785166, LOC100785289, LOC100785290, LOC100785460, LOC100785491, LOC100785559, LOC100785598, LOC100785638, LOC100785921, LOC100785943, LOC100786013, LOC100786054, LOC100786109, LOC100786183, LOC100786235, LOC100786373, LOC100786701, LOC100786708, LOC100786769, LOC100786877, LOC100787033, LOC100787128, LOC100787206, LOC100787213, LOC100787242,
LOC100787273, LOC100787292, LOC100787383, LOC100787418, LOC100787419, LOC100787426, LOC100787467, LOC100787523, LOC100787869, LOC100787934, LOC100787963, LOC100788108, LOC100788161, LOC100788837, LOC100789014, LOC100789020, LOC100789032, LOC100789166, LOC100789228, LOC100789233, LOC100789309, LOC100789461, LOC100789495, LOC100789604, LOC100789620,
LOC100789746, LOC100789769, LOC100789854, LOC100789933, LOC100789952, LOC100789990, LOC100790037, LOC100790153, LOC100790182, LOC100790202, LOC100790337, LOC100790422, LOC100790497, LOC100790685, LOC100790744, LOC100790800, LOC100790937, LOC100790975, LOC100791026, LOC100791065, LOC100791133, LOC100791140, LOC100791316, LOC100791383, LOC100791450,
LOC100791453, LOC100791501, LOC100791545, LOC100791627, LOC100791833, LOC100792020, LOC100792260, LOC100792267, LOC100792304, LOC100792365, LOC100792687, LOC100792734, LOC100792799, LOC100792874, LOC100793172, LOC100793230, LOC100793332, LOC100793457, LOC100793534, LOC100793886, LOC100793901, LOC100793907, LOC100794016, LOC100794083, LOC100794086,
LOC100794088, LOC100794099, LOC100794143, LOC100794211, LOC100794298, LOC100794340, LOC100794554, LOC100794614, LOC100794660, LOC100794688, LOC100794749, LOC100794750, LOC100794927, LOC100794952, LOC100794979, LOC100795210, LOC100795347, LOC100795425, LOC100795579, LOC100795608, LOC100795816, LOC100795900, LOC100795904, LOC100795913, LOC100796057,
LOC100796149, LOC100796324, LOC100796470, LOC100796519, LOC100796610, LOC100796991, LOC100797029, LOC100797201, LOC100797283, LOC100797332, LOC100797347, LOC100797420, LOC100797462, LOC100797512, LOC100797572, LOC100797586, LOC100797651, LOC100797881, LOC100797917, LOC100797923, LOC100798107, LOC100798208, LOC100798396, LOC100798415, LOC100798446,
LOC100798530, LOC100798563, LOC100798587, LOC100798675, LOC100798816, LOC100798829, LOC100798951, LOC100799042, LOC100799137, LOC100799346, LOC100799433, LOC100799478, LOC100799565, LOC100799627, LOC100799697, LOC100799969, LOC100800105, LOC100800161, LOC100800429, LOC100800433, LOC100800505, LOC100800611, LOC100800638, LOC100800642, LOC100800734,
LOC100800745, LOC100800859, LOC100800933, LOC100800949, LOC100800966, LOC100801033, LOC100801215, LOC100801350, LOC100801375, LOC100801453, LOC100801545, LOC100801551, LOC100801584, LOC100801681, LOC100802200, LOC100802379, LOC100802452, LOC100802567, LOC100802605, LOC100802630, LOC100803177, LOC100803207, LOC100803211, LOC100803226, LOC100803252,
LOC100803278, LOC100803594, LOC100803627, LOC100803878, LOC100803881, LOC100803898, LOC100804054, LOC100804291, LOC100804344, LOC100804355, LOC100804501, LOC100804684, LOC100804758, LOC100804862, LOC100804867, LOC100804962, LOC100804969, LOC100805014, LOC100805050, LOC100805154, LOC100805356, LOC100805405, LOC100805567, LOC100805631, LOC100805696,
LOC100805705, LOC100805744, LOC100805815, LOC100805848, LOC100805963, LOC100805974, LOC100806115, LOC100806132, LOC100806464, LOC100806499, LOC100806554, LOC100806605, LOC100806609, LOC100806619, LOC100806950, LOC100806994, LOC100807061, LOC100807227, LOC100807292, LOC100807324, LOC100807331, LOC100807343, LOC100807397, LOC100807641, LOC100807729,
LOC100807741, LOC100807783, LOC100807785, LOC100807828, LOC100808028, LOC100808066, LOC100808281, LOC100808448, LOC100808567, LOC100808611, LOC100808808, LOC100808816, LOC100809014, LOC100809024, LOC100809056, LOC100809123, LOC100809368, LOC100809408, LOC100809593, LOC100809606, LOC100809736, LOC100809811, LOC100809839, LOC100809850, LOC100809883,
LOC100810176, LOC100810195, LOC100810427, LOC100810553, LOC100810573, LOC100810865, LOC100810963, LOC100811067, LOC100811099, LOC100811123, LOC100811153, LOC100811250, LOC100811258, LOC100811293, LOC100811308, LOC100811330, LOC100811370, LOC100811391, LOC100811410, LOC100811423, LOC100811549, LOC100811776, LOC100811783, LOC100811799, LOC100811800,
LOC100811939, LOC100811969, LOC100812055, LOC100812120, LOC100812138, LOC100812160, LOC100812184, LOC100812364, LOC100812518, LOC100812651, LOC100812809, LOC100812940, LOC100812969, LOC100812998, LOC100813129, LOC100813190, LOC100813224, LOC100813311, LOC100813341, LOC100813670, LOC100813674, LOC100813786, LOC100813890, LOC100813966, LOC100814293,
LOC100814384, LOC100814602, LOC100814783, LOC100814827, LOC100814944, LOC100814983, LOC100815043, LOC100815075, LOC100815196, LOC100815448, LOC100815505, LOC100815545, LOC100815566, LOC100815575, LOC100815599, LOC100815626, LOC100815923, LOC100815928, LOC100815936, LOC100815982, LOC100816136, LOC100816142, LOC100816161, LOC100816238, LOC100816457,
LOC100816519, LOC100816570, LOC100816668, LOC100816864, LOC100816935, LOC100816939, LOC100817070, LOC100817079, LOC100817214, LOC100817492, LOC100817526, LOC100817542, LOC100817623, LOC100817628, LOC100817751, LOC100817758, LOC100817871, LOC100817969, LOC100818135, LOC100818273, LOC100818286, LOC100818439, LOC100818517, LOC100818686, LOC100818715,
LOC100818972, LOC100819010, LOC100819012, LOC100819098, LOC100819267, LOC100819514, LOC100819516, LOC100819587, LOC100819656, LOC100819694, LOC100819729, LOC100819907, LOC100820042, LOC100820268, LOC100820322, LOC100820356, LOC100820440, LOC100820578, LOC102659538, LOC102659945, LOC102660020, LOC102660592, LOC102662420, LOC102662435, LOC102663718,
LOC102664566, LOC102665105, LOC102665377, LOC102665617, LOC102665712, LOC102665763, LOC102666002, LOC102667137, LOC102667227, LOC102667611, LOC102667755, LOC102668873, LOC102670090, LOC106794135, LOC106796555, LOC106796719, LOC106796723, LOC112997685, LOC121172634, LOC121172638, LOC121173310, LOC121173311, LOC121175179, LOC547939, LOC548086,
PUB8, RFP1, RTRP2, RTRP3, RTRP4, RTRP5, SUBI-2, UBC4

Protein homeostasis > ubiquitin-proteasome system > ubiquitin-fold protein conjugation > SUMO conjugation (sumoylation) (23):
LOC100305708, LOC100305922, LOC100306317, LOC100500241, LOC100500268, LOC100500271, LOC100527121, LOC100779926, LOC100780539, LOC100784204, LOC100792299, LOC100793579, LOC100794304, LOC100798517, LOC100803022, LOC100803144, LOC100804379, LOC100807922, LOC100809607, LOC100811996, LOC102666016, SIZ1A, SIZ1B

Protein homeostasis > ubiquitin-proteasome system > ubiquitin-fold protein conjugation > RUB/NEDD8 conjugation (neddylation) (14):
LOC100800163, LOC100527072, LOC100803924, LOC100500045, LOC100783122, LOC100808837, LOC100789570, LOC100526919, LOC100777973, LOC100813186, LOC100798515, LOC100793799, LOC100795410, LOC100794152

Protein homeostasis > ubiquitin-proteasome system > ubiquitin-fold protein conjugation > HUB conjugation (2):
- LOC100798042 (ubiquitin-like protein)
- LOC100797664 (ubiquitin-like protein 5)

Protein homeostasis > ubiquitin-proteasome system > ubiquitin-fold protein conjugation > MUB conjugation (29):
LOC100305945, LOC100306015, LOC100306698, LOC100499741, LOC100499824, LOC100499891, LOC100500075, LOC100500090, LOC100500665, LOC100527105, LOC100777678, LOC100782656, LOC100783492, LOC100785440, LOC100787053, LOC100788548, LOC100789422, LOC100790317, LOC100802048, LOC100802703, LOC100805577, LOC100806349, LOC100809895, LOC100810070, LOC100812438,
LOC100817810, LOC100818909, LOC100818920, LOC547652

Protein homeostasis > ubiquitin-proteasome system > ubiquitin-fold protein conjugation > UFM conjugation (10):
Glyma.11G145645, LOC100306035, LOC100499901, LOC100527748, LOC100808087, LOC100813127, LOC100815619, LOC100816132, LOC100816787, LOC100819760

Protein homeostasis > ubiquitin-proteasome system > ubiquitin-fold protein conjugation > URM conjugation (2):
- LOC100306072 (ubiquitin related modifier)
- LOC100790551 (ubiquitin-related modifier 1 homolog 2)

Protein homeostasis > ubiquitin-proteasome system > ubiquitin-fold protein conjugation > Cullin-based ubiquitylation complexes (266):
COP10, Glyma.02G232700, Glyma.08G221300, Glyma.12G078402, Glyma.13G043200, Glyma.14G160200, Glyma.15G069000, Glyma.15G101700, Glyma.15G137700, Glyma.18G160800, Glyma.18G167700, Glyma.18G168400, Glyma.19G048100, Glyma.20G163801, Glyma.U032008, LOC100305923, LOC100306324, LOC100306458, LOC100500045, LOC100526919, LOC100527683, LOC100775231, LOC100775387, LOC100775676, LOC100775687,
LOC100775860, LOC100775905, LOC100776572, LOC100776595, LOC100776688, LOC100776797, LOC100776980, LOC100777333, LOC100777459, LOC100777561, LOC100777871, LOC100778287, LOC100778300, LOC100778303, LOC100778313, LOC100778469, LOC100778591, LOC100779134, LOC100779319, LOC100779426, LOC100779721, LOC100779748, LOC100779800, LOC100780493, LOC100780975,
LOC100781329, LOC100781833, LOC100782045, LOC100782176, LOC100782239, LOC100782740, LOC100782923, LOC100784064, LOC100784205, LOC100784300, LOC100784413, LOC100784626, LOC100784812, LOC100785655, LOC100785736, LOC100785953, LOC100786561, LOC100786636, LOC100786704, LOC100786847, LOC100786866, LOC100786905, LOC100787262, LOC100787302, LOC100787875,
LOC100788163, LOC100788171, LOC100788463, LOC100788845, LOC100788876, LOC100789353, LOC100789570, LOC100789652, LOC100789763, LOC100790158, LOC100790186, LOC100790291, LOC100790478, LOC100790643, LOC100790848, LOC100790974, LOC100791213, LOC100791300, LOC100791500, LOC100791592, LOC100791594, LOC100791638, LOC100792331, LOC100792660, LOC100792669,
LOC100793213, LOC100793275, LOC100793682, LOC100793753, LOC100793917, LOC100794118, LOC100794236, LOC100794415, LOC100794443, LOC100794458, LOC100794471, LOC100794477, LOC100794520, LOC100794666, LOC100795098, LOC100795294, LOC100795481, LOC100795857, LOC100795992, LOC100796060, LOC100796338, LOC100796362, LOC100796474, LOC100796538, LOC100796581,
LOC100797044, LOC100797106, LOC100797330, LOC100797585, LOC100797840, LOC100797895, LOC100798104, LOC100798198, LOC100798211, LOC100798515, LOC100798737, LOC100799029, LOC100799267, LOC100799458, LOC100799666, LOC100800247, LOC100800259, LOC100800263, LOC100800758, LOC100801685, LOC100801819, LOC100802144, LOC100802150, LOC100802298, LOC100802666,
LOC100802904, LOC100803525, LOC100803617, LOC100803782, LOC100804357, LOC100804485, LOC100804503, LOC100805253, LOC100805491, LOC100806109, LOC100806184, LOC100806231, LOC100806720, LOC100806769, LOC100806911, LOC100806947, LOC100807120, LOC100807249, LOC100807318, LOC100807461, LOC100807676, LOC100807711, LOC100808004, LOC100808259, LOC100808280,
LOC100808414, LOC100808797, LOC100809104, LOC100809437, LOC100809439, LOC100809651, LOC100809683, LOC100809732, LOC100809769, LOC100809876, LOC100810033, LOC100810036, LOC100810449, LOC100810791, LOC100811047, LOC100811065, LOC100811082, LOC100811223, LOC100811457, LOC100811974, LOC100812083, LOC100812575, LOC100812977, LOC100813452, LOC100813611,
LOC100813745, LOC100813865, LOC100814596, LOC100814622, LOC100814664, LOC100815072, LOC100815109, LOC100815170, LOC100815380, LOC100815459, LOC100815778, LOC100815838, LOC100816199, LOC100816200, LOC100816722, LOC100817022, LOC100817612, LOC100817678, LOC100818247, LOC100818306, LOC100818740, LOC100818928, LOC100818944, LOC100819154, LOC100819650,
LOC100819793, LOC100820028, LOC100820036, LOC102660222, LOC102662843, LOC102663590, LOC102663838, LOC102664265, LOC102664521, LOC102665230, LOC102665541, LOC102665920, LOC102666003, LOC102666059, LOC102666879, LOC102666919, LOC102666966, LOC102667753, LOC102668882, LOC102669359, LOC102669375, LOC102669490, LOC102669511, LOC102669851, LOC102670327,
LOC102670462, LOC106794155, LOC106797043, LOC106797296, LOC106798883, LOC113001909, LOC121172614, LOC121173056, LOC121173408, LOC121173709, LOC121173710, LOC121173711, LOC121173712, LOC121173954, LOC121174173, SKIP16
